# Propanoate metabolism - Streptomyces luomodiensis
KEGG pathway sluo00640
Organism: Streptomyces luomodiensis (Prokaryotes > Bacteria > Actinomycetota > Streptomyces)
The steps and any description are KEGG's general ones. This genome's genes are matched to them by orthology.
Class: Metabolism > Carbohydrate metabolism

Propanoyl-CoA metabolism, propanoyl-CoA => succinyl-CoA (module M00741, complete in this genome):
1) Propanoyl-CoA => (S)-Methylmalonyl-CoA. ATP + Propanoyl-CoA + HCO3- <=> ADP + Orthophosphate + (S)-Methylmalonyl-CoA (R01859, EC 6.4.1.3). Catalysed by acetyl-CoA/propionyl-CoA/long-chain acyl-CoA carboxylase, biotin carboxylase, biotin carboxyl carrier protein: PS467_16305, PS467_17880; propionyl-CoA/long-chain acyl-CoA carboxylase carboxyl transferase subunit: PS467_17855; acyl-CoA carboxylase epsilon subunit: PS467_17860.
2) (S)-Methylmalonyl-CoA <=> (R)-Methylmalonyl-CoA. (R)-Methylmalonyl-CoA <=> (S)-Methylmalonyl-CoA (R02765, EC 5.1.99.1). Catalysed by methylmalonyl-CoA/ethylmalonyl-CoA epimerase: mce (PS467_28185).
3) (R)-Methylmalonyl-CoA <=> Succinyl-CoA (R00833, EC 5.4.99.2). Catalysed by methylmalonyl-CoA mutase: scpA (PS467_04610), mutA (PS467_04615); methylmalonyl-CoA mutase, N-terminal domain: PS467_18255.

Further reactions:
  Propanoyl-CoA <=> Propenoyl-CoA. Propanoyl-CoA + Oxygen <=> Propenoyl-CoA + Hydrogen peroxide (R12356, EC 1.3.3.6). Catalysed by acyl-CoA oxidase: PS467_07745.
  Propenoyl-CoA <=> 3-Hydroxypropionyl-CoA. 3-Hydroxypropionyl-CoA <=> Propenoyl-CoA + H2O (R03045, EC 4.2.1.17). Catalysed by enoyl-CoA hydratase: PS467_28605; 3-hydroxyacyl-CoA dehydrogenase / enoyl-CoA hydratase / 3-hydroxybutyryl-CoA epimerase: PS467_32860.
  3-Oxopropanoate => Acetyl-CoA. 3-Oxopropanoate + CoA + NAD+ <=> Acetyl-CoA + CO2 + NADH + H+ (R00705, EC 1.2.1.18, 1.2.1.27). Catalysed by malonate-semialdehyde dehydrogenase (acetylating) / methylmalonate-semialdehyde dehydrogenase: PS467_15560.
  3-Oxopropanoate => Acetyl-CoA. 3-Oxopropanoate + CoA + NADP+ <=> Acetyl-CoA + CO2 + NADPH + H+ (R00706, EC 1.2.1.18). Catalysed by malonate-semialdehyde dehydrogenase (acetylating) / methylmalonate-semialdehyde dehydrogenase: PS467_15560.
  (Z)-But-2-ene-1,2,3-tricarboxylate <=> (2S,3R)-3-Hydroxybutane-1,2,3-tricarboxylate. (2S,3R)-3-Hydroxybutane-1,2,3-tricarboxylate <=> (Z)-But-2-ene-1,2,3-tricarboxylate + H2O (R04425, EC 4.2.1.99). Catalysed by aconitate hydratase A / 2-methylisocitrate dehydratase: acnA (PS467_30685), acnA (PS467_37640).
  Propanoyl-CoA <=> Propionyladenylate. Propionyladenylate + CoA <=> AMP + Propanoyl-CoA (R00926, EC 6.2.1.1, 6.2.1.17). Catalysed by acetyl-CoA synthetase: PS467_03835, PS467_14055, acs (PS467_20125), PS467_31260, acsA (PS467_38190); propionyl-CoA synthetase: PS467_16720.
  Propionyladenylate <=> Propanoate. ATP + Propanoate <=> Diphosphate + Propionyladenylate (R01354, EC 6.2.1.1, 6.2.1.17). Catalysed by acetyl-CoA synthetase: PS467_03835, PS467_14055, acs, PS467_31260, acsA; propionyl-CoA synthetase: PS467_16720.
  Propanoate <=> Propanoyl-CoA. ATP + Propanoate + CoA <=> ADP + Orthophosphate + Propanoyl-CoA (R00920, EC 6.2.1.13). Catalysed by acetate---CoA ligase (ADP-forming): PS467_24530.
  Propanoyl phosphate <=> Propanoyl-CoA. Propanoyl-CoA + Orthophosphate <=> Propanoyl phosphate + CoA (R00921, EC 2.3.1.8). Catalysed by phosphate acetyltransferase: pta (PS467_28305).
  Thiamin diphosphate + 2-Oxobutanoate => 2-(alpha-Hydroxypropyl)thiamine diphosphate. 2-Oxobutanoate + Thiamin diphosphate <=> 2-(alpha-Hydroxypropyl)thiamine diphosphate + CO2 (R10996, EC 1.2.4.4). Catalysed by 2-oxoisovalerate dehydrogenase E1 component subunit alpha: pdhA (PS467_21535), pdhA (PS467_21600); 2-oxoisovalerate dehydrogenase E1 component subunit beta: PS467_21540, PS467_21605.
  2-(alpha-Hydroxypropyl)thiamine diphosphate + Enzyme N6-(lipoyl)lysine <=> Enzyme N6-(S-propyldihydrolipoyl)lysine + Thiamin diphosphate (R10997, EC 1.2.4.4). Catalysed by 2-oxoisovalerate dehydrogenase E1 component subunit alpha: pdhA; 2-oxoisovalerate dehydrogenase E1 component subunit beta: PS467_21540, PS467_21605.
  Enzyme N6-(S-propyldihydrolipoyl)lysine => Enzyme N6-(dihydrolipoyl)lysine + Propanoyl-CoA. Propanoyl-CoA + Enzyme N6-(dihydrolipoyl)lysine <=> CoA + Enzyme N6-(S-propyldihydrolipoyl)lysine (R10998, EC 2.3.1.168). Catalysed by 2-oxoisovalerate dehydrogenase E2 component (dihydrolipoyl transacylase): PS467_21545, PS467_21610.
  Enzyme N6-(dihydrolipoyl)lysine => Enzyme N6-(lipoyl)lysine. Enzyme N6-(dihydrolipoyl)lysine + NAD+ <=> Enzyme N6-(lipoyl)lysine + NADH + H+ (R07618, EC 1.8.1.4). Catalysed by dihydrolipoyl dehydrogenase: lpdA (PS467_03520), lpdA (PS467_12585).
  Propanoate <=> Propanoyl phosphate. ATP + Propanoate <=> ADP + Propanoyl phosphate (R01353, EC 2.7.2.1). Catalysed by acetate kinase: PS467_28300.
  beta-Alanine <=> 3-Oxopropanoate. beta-Alanine + 2-Oxoglutarate <=> 3-Oxopropanoate + L-Glutamate (R00908, EC 2.6.1.19). Catalysed by 4-aminobutyrate aminotransferase: PS467_03570, PS467_31565; 4-aminobutyrate aminotransferase / (S)-3-amino-2-methylpropionate transaminase / 5-aminovalerate transaminase: gabT (PS467_29570).
  Acetyl-CoA => Malonyl-CoA. ATP + Acetyl-CoA + HCO3- <=> ADP + Orthophosphate + Malonyl-CoA (R00742, EC 6.4.1.2). Catalysed by acetyl-CoA/propionyl-CoA/long-chain acyl-CoA carboxylase, biotin carboxylase, biotin carboxyl carrier protein: PS467_16305, PS467_17880.
  (S)-Methylmalonate semialdehyde => Propanoyl-CoA. (S)-Methylmalonate semialdehyde + CoA + NAD+ <=> Propanoyl-CoA + CO2 + NADH + H+ (R00935, EC 1.2.1.27). Catalysed by malonate-semialdehyde dehydrogenase (acetylating) / methylmalonate-semialdehyde dehydrogenase: PS467_15560.
  Succinate <=> Succinyl-CoA. ATP + Succinate + CoA <=> ADP + Orthophosphate + Succinyl-CoA (R00405, EC 6.2.1.5). Catalysed by succinyl-CoA synthetase alpha subunit: sucD (PS467_18440), sucD (PS467_32180); succinyl-CoA synthetase beta subunit: sucC (PS467_18445), sucC (PS467_32175).
  Hydroxyacetone => Propane-1,2-diol. Propane-1,2-diol + NAD+ <=> Hydroxyacetone + NADH + H+ (R10717, EC 1.1.1.6). Catalysed by glycerol dehydrogenase: PS467_28360.
  (S)-Lactaldehyde <=> Methylglyoxal. (S)-Lactaldehyde + NAD+ <=> Methylglyoxal + NADH + H+ (R10715, EC 1.1.1.6). Catalysed by glycerol dehydrogenase: PS467_28360.

Modules complete in this genome:
  Propanoyl-CoA metabolism, propanoyl-CoA => succinyl-CoA (M00741)
